A KEGG organism pathway
Organism: Pseudomonas kurunegalensis (Prokaryotes > Bacteria > other Gammaproteobacteria > Pseudomonas)
Derived from the reference map by orthology, which does not show that the pathway is active here.

Reactions:
  di-trans,poly-cis-Undecaprenyl diphosphate => di-trans,poly-cis-Undecaprenyl phosphate. di-trans,poly-cis-Undecaprenyl diphosphate + H2O <=> di-trans,poly-cis-Undecaprenyl phosphate + Orthophosphate (R05627, EC 3.6.1.27). Catalysed by undecaprenyl-diphosphatase: QQ992_14355.
  UDP-N-acetyl-alpha-D-glucosamine => UDP-2-acetamido-4-dehydro-2,6-dideoxyglucose. UDP-N-acetyl-alpha-D-glucosamine <=> UDP-2-acetamido-4-dehydro-2,6-dideoxyglucose + H2O (R10266, EC 4.2.1.135). Catalysed by UDP-N-acetylglucosamine 4,6-dehydratase: QQ992_07010.

Name of this pathway: Teichoic acid biosynthesis - Pseudomonas kurunegalensis
KEGG pathway pkk00552
Class: Metabolism > Glycan biosynthesis and metabolism

Teichoic acids (TAs) are a class of cell surface glycopolymers found in the cell wall of Gram-positive bacteria. They are anionic polymers consisting of glycerol phosphate (GroP) or ribitol phosphate (RboP) repeat units linked by phosphodiester bonds. There are two types of teichoic acids: wall teichoic acid (WTA), which is attached to peptidoglycan by a disaccharide linkage unit, and lipoteichoic acid (LTA), which is attached to the plasma membrane by the Glc-DAG anchor. The repat units of both WTA and LTA may further be modified by glycosyl residues and/or D-alanine esters, generating structural variations.
